One subsystem of Worm-GEM, a genome-scale metabolic model of Caenorhabditis elegans, version 2.1.0: 199 reactions and 71 genes (part 1 of 2).

1. alpha-methylacyl-CoA racemase (reductase), EC 5.1.99.4
   25(R)DHCA-CoA + 0.5 O2 → 3alpha,7alpha-dihydroxy-5beta-cholest-24-enoyl-CoA + H2O  (peroxisome)
   Genes: C24A3.4 or ZK892.4

2. 3alpha,7alpha,12alpha-trihydroxy-5beta-cholest-24-enoyl-CoA hydratase, EC 4.2.1.107
   3alpha,7alpha-dihydroxy-5beta-cholest-24-enoyl-CoA + H2O → (24R,25R)3alpha,7alpha,24-trihydroxy-5beta-cholestanoyl-CoA  (peroxisome)
   Genes: ech-8 or ech-9 or dhs-28
   Evidence: PMID 8902629, 19357427

3. Hydroxysteroid (17-Beta) Dehydrogenase 4
   (24R,25R)3alpha,7alpha,24-trihydroxy-5beta-cholestanoyl-CoA + 2 H+ + 2 NADPH + O2 → 3alpha,7alpha-dihydroxy-5beta-cholest-24-enoyl-CoA + 3 H2O + 2 NADP+  (peroxisome)
   Genes: dhs-28

4. Peroxisomal Thiolase 2, EC 2.7.7.4
   7 3alpha,7alpha-dihydroxy-5beta-cholest-24-enoyl-CoA + 3 CO2 + 8 CoA + 2 H2O → 8 propanoyl-CoA + 7 chenodeoxyglycocholoyl-CoA  (peroxisome)
   Genes: daf-22
   Evidence: PMID 1703300

5. bile acid-CoA: amino acid N-acyltransferase, EC 2.3.1.65
   glycine + chenodeoxyglycocholoyl-CoA → CoA + glycochenodeoxycholate  (peroxisome)
   Genes: T05E7.1

6. (24R,25R)-3alpha,7alpha,24-trihydroxy-5beta-cholestanoyl-CoA:NAD+ oxidoreductase, EC 4.2.1.107
   (24R,25R)3alpha,7alpha,24-trihydroxy-5beta-cholestanoyl-CoA + NAD+ → 3alpha,7alpha-dihydroxy-24-oxo-5beta-cholestanoyl coa + H+ + NADH  (peroxisome)
   Genes: (ech-8 or ech-9) and dhs-28
   Evidence: PMID 8902629

7. Propanoyl-CoA:acetyl-CoA C-acyltransferase, EC 2.3.1.176
   3alpha,7alpha-dihydroxy-24-oxo-5beta-cholestanoyl coa + CoA → chenodeoxycholoyl-CoA + propanoyl-CoA  (peroxisome)
   Genes: daf-22 or hum-2
   Evidence: PMID 1703300, 10706581

8. bile acid-CoA: amino acid N-acyltransferase, EC 2.3.1.65
   chenodeoxycholoyl-CoA + glycine → CoA + glycochenodeoxycholate  (peroxisome)
   Genes: T05E7.1

9. chenodeoxycholoyl-CoA hydrolase, EC 3.1.2.2
   chenodeoxycholoyl-CoA + H2O → chenodiol + CoA + H+  (peroxisome)
   Genes: T05E7.1
   Evidence: PMID 11673457, 11454857, 10944470, 10817395

10. 3alpha,7alpha-dihydroxy-5beta-cholanoyl-CoA:taurine N-choloyltransferase, EC 2.3.1.65
   chenodeoxycholoyl-CoA + taurine → CoA + taurochenodeoxycholate  (peroxisome)
   Genes: T05E7.1
   Evidence: PMID 12810727, 6884990

11. alpha-methylacyl-CoA racemase (reductase), EC 5.1.99.4
   25(R)DHCA-CoA + 0.5 O2 → 3alpha,7alpha-dihydroxy-5beta-cholest-24-enoyl-CoA + H2O  (endoplasmic reticulum)
   Genes: C24A3.4 or ZK892.4

12. alpha-methylacyl-CoA racemase, EC 5.1.99.4
   25(R)THCA-CoA → 25(S)THCA-CoA  (endoplasmic reticulum)
   Genes: C24A3.4 or ZK892.4

13. 7alpha-Hydroxy-5beta-cholestan-3-one:NADP+ delta4-oxidoreductase, EC 1.3.1.3, 1.3.99.6
   7alpha,12alpha-dihydroxycholest-4-en-3-one + H+ + NADPH → 7alpha,12alpha-dihydroxy-5beta-cholestan-3-one + NADP+  (cytosol)
   Genes: Y39G8B.1
   Evidence: PMID 7508385

14. aldo-keto reductase, EC 1.1.1.50
   7alpha,12alpha-dihydroxy-5beta-cholestan-3-one + H+ + NADH → 5beta-cholestan-3alpha,7alpha,12alpha-triol + NAD+  (cytosol)
   Genes: Y39G8B.1
   Evidence: PMID 1591235, 3459552

15. Quinine 3-Monooxygenase, EC 1.14.14.55
   5beta-cholestan-3alpha,7alpha,12alpha-triol + H+ + NADPH + O2 → 5beta-cholestane-3alpha,7alpha,12alpha,25-tetrol + H2O + NADP+  (cytosol)
   Evidence: PMID 10706592, 11454857, 9931427

16. Quinine 3-Monooxygenase, EC 1.14.14.55
   5beta-cholestane-3alpha,7alpha,12alpha,25-tetrol + H+ + NADPH + O2 → 5beta-cholestane-3alpha,7alpha,12alpha,23,25-pentol + H2O + NADP+  (cytosol)
   Evidence: PMID 10706592, 11454857, 9931427

17. Quinine 3-Monooxygenase, EC 1.14.14.55
   5beta-cholestane-3alpha,7alpha,12alpha,25-tetrol + H+ + NADPH + O2 → 5beta-cholestane-3alpha,7alpha,12alpha,24r,25-pentol + H2O + NADP+  (cytosol)
   Evidence: PMID 10706592, 11454857, 9931427

18. Quinine 3-Monooxygenase, EC 1.14.14.55
   5beta-cholestane-3alpha,7alpha,12alpha,25-tetrol + H+ + NADPH + O2 → 5beta-cholestane-3alpha,7alpha,12alpha,25,27-pentol + H2O + NADP+  (cytosol)
   Evidence: PMID 10706592, 11454857, 9931427

19. aldo-keto reductase, EC 1.1.1.50, 1.1.1.213
   7alpha,12alpha-dihydroxy-5beta-cholestan-3-one + H+ + NADPH → 5beta-cholestan-3alpha,7alpha,12alpha-triol + NADP+  (cytosol)
   Genes: Y39G8B.1
   Evidence: PMID 1591235, 3459552

20. cytochrome P450 (5beta-cholestan-3alpha,7alpha,12alpha-triol), EC 1.14.15.15
   5beta-cholestan-3alpha,7alpha,12alpha-triol + H+ + NADPH + O2 → 5beta-cholestane-3alpha,7alpha,12alpha,26-tetrol + H2O + NADP+  (mitochondria)
   Genes: cyp-44A1
   Evidence: PMID 1708392, 2019602, 9660774

21. cytochrome P450 (5beta-cholestane-3alpha,7alpha,12alpha,26-tetrol), EC 1.14.15.15
   5beta-cholestane-3alpha,7alpha,12alpha,26-tetrol + H+ + NADPH + O2 → (25R)-3alpha,7alpha,12alpha-trihydroxy-5beta-cholestan-26-al + 2 H2O + NADP+  (mitochondria)
   Genes: cyp-44A1
   Evidence: PMID 1708392, 9660774

22. cytochrome P450 (3alpha,7alpha,12alpha-trihydroxy-5beta-cholestan-26-al), EC 1.14.15.15
   (25R)-3alpha,7alpha,12alpha-trihydroxy-5beta-cholestan-26-al + NADPH + O2 → 3alpha,7alpha,12alpha-trihydroxy-5beta-cholestanate + H2O + NADP+  (mitochondria)
   Genes: cyp-44A1
   Evidence: PMID 1708392, 9660774

23. Aldehyde Dehydrogenase (NAD+), EC 1.2.1.3
   3alpha,7alpha,12alpha-trihydroxy-5beta-cholestanate + 2 H+ + NADH → (25R)-3alpha,7alpha,12alpha-trihydroxy-5beta-cholestan-26-al + H2O + NAD+  (mitochondria)
   Genes: alh-1 or alh-2 or alh-9
   Evidence: PMID 1591235

24. cytochrome P450 (3alpha,7alpha,12alpha-trihydroxy-5beta-cholestan-27-al), EC 1.14.15.15
   (25R)-3alpha,7alpha,12alpha-trihydroxy-5beta-cholestan-26-al + H2O ⇌ 5beta-cholestane-3alpha,7alpha,12alpha,27,27-pentaol  (mitochondria)
   Genes: cyp-44A1
   Evidence: PMID 9210654, 9660774

25. cytochrome P450 (5beta-cholestane-3alpha,7alpha,12alpha,27-tetraol), EC 1.14.13.-
   5beta-cholestane-3alpha,7alpha,12alpha,26-tetrol + H+ + NADPH + O2 → 5beta-cholestane-3alpha,7alpha,12alpha,27,27-pentaol + H2O + NADP+  (mitochondria)
   Genes: cyp-33A1 or cyp-33C4 or cyp-44A1
   Evidence: PMID 9210654, 9660774

26. 3alpha,7alpha,12alpha-trihydroxy-5beta-cholestan-26-oyl-CoA 25-epimerase, EC 5.1.99.4
   25(R)THCA-CoA → 25(S)THCA-CoA  (peroxisome)
   Genes: C24A3.4 or ZK892.4
   Evidence: PMID 11864182, 11060344, 10709654

27. acyl-CoA oxidase (25(S)THCA-CoA), EC 1.3.3.6, 1.17.99.-
   25(S)THCA-CoA + FADH2 + O2 → 3alpha,7alpha,12alpha-trihydroxy-5beta-cholest-24-enoyl-CoA + FAD + 2 H2O  (peroxisome)
   Genes: acox-3 or acox-1.1 or acox-1.2 or acox-1.3 or acox-1.4
   Evidence: PMID 11356170, 8943006

28. 3alpha,7alpha,12alpha-trihydroxy-5beta-cholest-24-enoyl-CoA hydratase, EC 4.2.1.107
   3alpha,7alpha,12alpha-trihydroxy-5beta-cholest-24-enoyl-CoA + H2O → (24R,25R)3alpha,7alpha,12alpha,24-tetrahydroxy-5beta-cholestanoyl-CoA  (peroxisome)
   Genes: (ech-8 or ech-9) and dhs-28
   Evidence: PMID 8902629, 10709654

29. 3-hydroxyacyl-CoA dehydrogenase, EC 1.1.1.35, 1.1.1.211
   (24R,25R)3alpha,7alpha,12alpha,24-tetrahydroxy-5beta-cholestanoyl-CoA + NAD+ → 3alpha,7alpha,12alpha-trihydroxy-5beta-24-oxocholestanoyl-CoA + H+ + NADH  (peroxisome)
   Genes: (ech-8 or ech-9) and dhs-28
   Evidence: PMID 11330072, 10709654

30. propanoyl-CoA C-acyltransferase, EC 2.3.1.176, 2.3.1.16
   3alpha,7alpha,12alpha-trihydroxy-5beta-24-oxocholestanoyl-CoA + CoA → choloyl-CoA + propanoyl-CoA  (peroxisome)
   Genes: daf-22 or hum-2
   Evidence: PMID 1121274, 11356164, 6378901

31. bile acid-CoA: amino acid N-acyltransferase, EC 2.3.1.65
   choloyl-CoA + glycine → CoA + glycocholate  (peroxisome)
   Genes: T05E7.1

32. choloyl-CoA hydrolase, EC 3.1.2.27
   choloyl-CoA + H2O → cholate + CoA + H+  (peroxisome)
   Genes: C37H5.13 or F25E2.3
   Evidence: PMID 11454857, 10944470, 10817395, 11673457

33. Choloyl-CoA:glycine N-choloyltransferase, EC 2.3.1.65
   choloyl-CoA + taurine → CoA + taurocholate  (peroxisome)
   Genes: T05E7.1
   Evidence: PMID 10884298, 12239217, 12543708, 15026425, 3741411, 6884990

34. choloyl-CoA phosphorylation
   ATP [cytosol] + choloyl-CoA [cytosol] + H2O [cytosol] → ADP [cytosol] + choloyl-CoA [peroxisome] + H+ [cytosol] + Pi [cytosol]
   Genes: idhg-1 or idhg-2 or pmp-4 or spk-1 or Y54G2A.18
   Evidence: PMID 18619829, 6469982

35. choloyl-CoA hydrolase, EC 3.1.2.27
   choloyl-CoA + H2O → cholate + CoA + H+  (cytosol)
   Genes: C37H5.13 or F25E2.3
   Evidence: PMID 10884298

36. 3-dehydrocholic acid formation, EC 1.14.14.57
   cholate + H+ + NADPH + O2 → 2 H2O + NADP+ + 3-dehydrocholic acid  (cytosol)
   Genes: cyp-13A1 or cyp-13A10 or cyp-13A11 or cyp-13A2 or cyp-13A3 or cyp-13A4 or cyp-13A5 or cyp-13A6 or cyp-13A7 or cyp-13A8
   Evidence: PMID 15708356, 17263554

37. UDP-Glucuronosyltransferase (UGT) cytosolic (cholic acid), EC 2.4.1.17
   cholate + UDP-glucuronate → UDP + Cholic acid-24glucuronide, CA-24G  (cytosol)
   Genes: ugt-61
   Evidence: PMID 10529008, 8244999, 21995321, 23756265

38. Cholic acid sulfotransferase, EC 2.8.2.14
   cholate + PAPS → H+ + PAP + Cholic acid 3-sulfate  (cytosol)
   Genes: ssu-1
   Evidence: PMID 16949895, 19131563, 25210150

39. 3'-Phosphoadenylylsulfate:taurolithocholate sulfotransferase, EC 2.8.2.14
   PAPS + taurolithocholate ⇌ H+ + PAP + sulfotaurolithocholate  (cytosol)
   Genes: ssu-1

40. Choloyl-CoA:glycine N-choloyltransferase, EC 2.3.1.65
   choloyl-CoA + glycine → CoA + glycocholate  (cytosol)
   Genes: T05E7.1
   Evidence: PMID 10884298, 12239217, 12543708, 15026425, 3741411, 6884990

41. Glycocholic acid sulfotransferase, EC 2.8.2.14
   glycocholate + PAPS → H+ + PAP + Glycocholic acid 3-sulfate  (cytosol)
   Genes: ssu-1
   Evidence: PMID 16949895, 19131563, 25210150

42. cytochrome P450 (5beta-cholestane-3alpha,7alpha-diol), EC 1.14.15.15
   5beta-cholestane-3alpha,7alpha-diol + H+ + NADPH + O2 → 5beta-cholestane-3alpha,7alpha,26-triol + H2O + NADP+  (mitochondria)
   Genes: cyp-44A1
   Evidence: PMID 1708392, 2019602, 9660774

43. 5-Beta-Cytochrome P450, Family 27, Subfamily A, Polypeptide 1, EC 1.14.15.15
   5beta-cholestane-3alpha,7alpha,26-triol + H+ + NADPH + O2 → 3alpha,7alpha-dihydroxy-5beta-cholestan-26-al + 2 H2O + NADP+  (mitochondria)
   Genes: cyp-44A1

44. cytochrome P450 (3alpha,7alpha-dihydroxy-5beta-cholestan-26-al), EC 1.14.15.15
   3alpha,7alpha-dihydroxy-5beta-cholestan-26-al + NADPH + O2 → 3alpha,7alpha-dihydroxy-5beta-cholestanate + H2O + NADP+  (mitochondria)
   Genes: cyp-44A1
   Evidence: PMID 1708392, 9660774

45. cytochrome P450 (3alpha,7alpha-dihydroxy-5beta-cholestan-26-al), EC 1.14.14.55
   3alpha,7alpha-dihydroxy-5beta-cholestan-26-al + H2O + NADP+ ⇌ 3alpha,7alpha-dihydroxy-5beta-cholestanate + 2 H+ + NADPH  (mitochondria)
   Genes: cyp-44A1
   Evidence: PMID 9660774

46. cytochrome P450 (5beta-cholestane-3alpha,7alpha,26-triol), EC 1.5.3.13, 1.5.3.14, 1.5.3.15, 1.5.3.16, 1.5.3.17
   5beta-cholestane-3alpha,7alpha,26-triol + NAD+ ⇌ 3alpha,7alpha-dihydroxy-5beta-cholestan-26-al + H+ + NADH  (mitochondria)
   Genes: cyp-44A1
   Evidence: PMID 9660774

47. cytochrome P450 (5beta-cholestane-3alpha,7alpha,26-triol), EC 1.14.15.15
   5beta-cholestane-3alpha,7alpha,26-triol + NADP+ → 3alpha,7alpha-dihydroxy-5beta-cholestan-26-al + H+ + NADPH  (mitochondria)
   Genes: cyp-44A1
   Evidence: PMID 1708392, 9660774

48. cytochrome P450 (5beta-cholestane-3alpha,7alpha-diol), EC 1.14.15.15
   5beta-cholestane-3alpha,7alpha-diol + H+ + NADPH + O2 → 5beta-cholestane-3alpha,7alpha,27-triol + H2O + NADP+  (mitochondria)
   Genes: cyp-44A1
   Evidence: PMID 11454857

49. cytochrome P450 (5beta-cholestane-3alpha,7alpha,27-triol), EC 1.14.15.15
   5beta-cholestane-3alpha,7alpha,27-triol + NAD+ → 3alpha,7alpha-dihydroxy-5beta-cholestan-27-al + H+ + NADH  (mitochondria)
   Genes: cyp-44A1
   Evidence: PMID 9660774

50. cytochrome P450 (3alpha,7alpha-dihydroxy-5beta-cholestan-27-al), EC 1.14.15.15
   3alpha,7alpha-dihydroxy-5beta-cholestan-27-al + H2O + NADP+ → 3alpha,7alpha-dihydroxy-5beta-cholestanate + 2 H+ + NADPH  (mitochondria)
   Genes: cyp-44A1
   Evidence: PMID 9660774

51. 3alpha,7alpha-dihydroxy-5beta-cholestanoyl-CoA 25-epimerase, EC 5.1.99.4
   25(R)DHCA-CoA ⇌ 25(S)DHCA-CoA  (peroxisome)
   Genes: C24A3.4 or ZK892.4
   Evidence: PMID 7649182, 11060344, 10655068

52. acyl-CoA oxidase (25(S)DHCA-CoA), EC 1.17.99.3
   25(S)DHCA-CoA + FAD → 3alpha,7alpha-dihydroxy-5beta-cholest-24-enoyl-CoA + FADH2  (peroxisome)
   Genes: acox-1.1
   Evidence: PMID 8943006, 8387517

53. aldo-keto reductase (4-cholesten-7alpha,12alpha,24(S)-triol-3-one), EC 1.3.1.3
   4-cholesten-7alpha,12alpha,24(S)-triol-3-one + H+ + NADPH → 5beta-cholestan-7alpha,12alpha,24(S)-triol-3-one + NADP+  (cytosol)
   Genes: Y39G8B.1
   Evidence: PMID 7508385

54. aldo-keto reductase (5beta-cholestan-7alpha,12alpha,24(S)-triol-3-one), EC 1.1.1.50
   5beta-cholestan-7alpha,12alpha,24(S)-triol-3-one + H+ + NADPH → 5beta-cholestan-3alpha,7alpha,12alpha,24(S)-tetrol + NADP+  (cytosol)
   Genes: Y39G8B.1
   Evidence: PMID 11158055

55. aldo-keto reductase (4-cholesten-7alpha,24(S)-diol-3-one), EC 1.3.1.3
   4-cholesten-7alpha,24(S)-diol-3-one + H+ + NADPH → 5beta-cholestan-7alpha,24(S)-diol-3-one + NADP+  (cytosol)
   Genes: Y39G8B.1
   Evidence: PMID 7508385

56. aldo-keto reductase (5beta-cholestan-7alpha,24(S)-diol-3-one), EC 1.1.1.50
   5beta-cholestan-7alpha,24(S)-diol-3-one + H+ + NADPH → 5beta-cholestan-3alpha,7alpha,24(S)-triol + NADP+  (cytosol)
   Genes: Y39G8B.1
   Evidence: PMID 11158055

57. cytochrome P450 (5beta-cholestan-3alpha,7alpha,12alpha,24(S)-tetrol), EC 1.14.15.15
   5beta-cholestan-3alpha,7alpha,12alpha,24(S)-tetrol + H+ + NADPH + O2 → 5beta-cholestan-3alpha,7alpha,12alpha,24(S),27-pentol + H2O + NADP+  (mitochondria)
   Genes: cyp-44A1
   Evidence: PMID 1708392, 2019602, 9660774

58. cytochrome P450 (5beta-cholestan-3alpha,7alpha,12alpha,24(S),27-pentol), EC 1.14.15.15
   5beta-cholestan-3alpha,7alpha,12alpha,24(S),27-pentol + H+ + NADPH + O2 → 3alpha,7alpha,12alpha,24(S)-tetrahydroxy-5beta-cholestan-27-al + 2 H2O + NADP+  (mitochondria)
   Genes: cyp-44A1
   Evidence: PMID 1708392, 9660774

59. cytochrome P450 (3alpha,7alpha,12alpha,24(S)-tetrahydroxy-5beta-cholestan-27-al), EC 1.14.15.15
   3alpha,7alpha,12alpha,24(S)-tetrahydroxy-5beta-cholestan-27-al + NADPH + O2 → H2O + NADP+ + tetraHCA  (mitochondria)
   Genes: cyp-44A1
   Evidence: PMID 1708392, 9660774

60. cytochrome P450 (5beta-cholestan-3alpha,7alpha,24(S)-triol), EC 1.14.15.15
   5beta-cholestan-3alpha,7alpha,24(S)-triol + H+ + NADPH + O2 → 5beta-cholestan-3alpha,7alpha,24(S),27-tetrol + H2O + NADP+  (mitochondria)
   Genes: cyp-44A1
   Evidence: PMID 1708392, 2019602, 9660774

61. cytochrome P450 (5beta-cholestan-3alpha,7alpha,24(S),27-tetrol), EC 1.14.15.15
   5beta-cholestan-3alpha,7alpha,24(S),27-tetrol + H+ + NADPH + O2 → 3alpha,7alpha,24(S)-trihydroxy-5beta-cholestan-27-al + 2 H2O + NADP+  (mitochondria)
   Genes: cyp-44A1
   Evidence: PMID 1708392, 9660774

62. cytochrome P450 (3alpha,7alpha,24(S)-trihydroxy-5beta-cholestan-27-al), EC 1.14.15.15
   3alpha,7alpha,24(S)-trihydroxy-5beta-cholestan-27-al + NADPH + O2 → 3,7,24THCA + H2O + NADP+  (mitochondria)
   Genes: cyp-44A1
   Evidence: PMID 1708392, 9660774

63. alpha-methylacyl-CoA racemase (25(R)TetraHCA-CoA), EC 5.1.99.4
   25(R)TetraHCA-CoA → (24R,25R)3alpha,7alpha,12alpha,24-tetrahydroxy-5beta-cholestanoyl-CoA  (peroxisome)
   Genes: C24A3.4 or ZK892.4
   Evidence: PMID 7649182, 11060344, 10655068

64. alpha-methylacyl-CoA racemase (3,7,24THCA-CoA), EC 5.1.99.4
   3,7,24THCA-CoA → (24R,25R)3alpha,7alpha,24-trihydroxy-5beta-cholestanoyl-CoA  (peroxisome)
   Genes: C24A3.4 or ZK892.4
   Evidence: PMID 7649182, 11060344, 10655068

65. cholesterol,NADPH:oxygen oxidoreductase (5alpha,6alpha-epoxidizing), EC 1.14.15.15
   cholesterol + H+ + NADPH + O2 → 26-hydroxycholesterol + H2O + NADP+  (mitochondria)
   Genes: cyp-44A1
   Evidence: PMID 1708392

66. cytochrome P450 (26-hydroxycholesterol), EC 1.14.15.15
   26-hydroxycholesterol + NADP+ ⇌ 3beta-hydroxy-5-cholestenal + H+ + NADPH  (mitochondria)
   Genes: cyp-44A1
   Evidence: PMID 9660774

67. cytochrome P450 (3beta-hydroxy-5-cholestenal), EC 1.14.15.15
   3beta-hydroxy-5-cholestenal + H2O + NADP+ ⇌ 3beta-hydroxy-5-cholestene-27-oate + 2 H+ + NADPH  (mitochondria)
   Genes: cyp-44A1
   Evidence: PMID 9660774

68. cytochrome P450 (3beta-hydroxy-5-cholestene-27-oate), EC 1.14.15.15
   3beta-hydroxy-5-cholestene-27-oate + H+ + NADPH + O2 → 3beta,7alpha-dihydroxy-5-cholestenoate + H2O + NADP+  (mitochondria)
   Genes: cyp-44A1
   Evidence: PMID 9660774

69. cytochrome P450 (3beta,7alpha-dihydroxy-5-cholestenoate), EC 1.14.15.15
   3beta,7alpha-dihydroxy-5-cholestenoate + NADP+ → 7alpha-hydroxy-3-oxo-4-cholestenoic acid + H+ + NADPH  (mitochondria)
   Genes: cyp-44A1
   Evidence: PMID 9660774

70. cytochrome P450 (26-hydroxycholesterol), EC 1.14.13.-
   26-hydroxycholesterol + H+ + NADPH + O2 → cholest-5-ene-3beta,7alpha,27-triol + H2O + NADP+  (mitochondria)
   Genes: cyp-33A1 or cyp-33C4 or cyp-44A1
   Evidence: PMID 11181760, 11067870, 11454857

71. cytochrome P450, EC 1.14.15.15
   cholest-5-ene-3beta,7alpha,27-triol + H+ + 2 NADPH + 2 O2 → 3beta,7alpha-dihydroxy-5-cholestenoate + 3 H2O + 2 NADP+  (mitochondria)
   Genes: cyp-44A1
   Evidence: PMID 9660774

72. aldo-keto reductase (4-cholesten-7alpha,12alpha,27-triol-3-one), EC 1.3.1.3
   4-cholesten-7alpha,12alpha,27-triol-3-one + H+ + NADPH → 5beta-cholestan-7alpha,12alpha,27-triol-3-one + NADP+  (cytosol)
   Genes: Y39G8B.1
   Evidence: PMID 7508385

73. aldo-keto reductase (5beta-cholestan-7alpha,12alpha,27-triol-3-one), EC 1.1.1.50
   5beta-cholestan-7alpha,12alpha,27-triol-3-one + H+ + NADPH → 5beta-cholestane-3alpha,7alpha,12alpha,26-tetrol + NADP+  (cytosol)
   Genes: Y39G8B.1
   Evidence: PMID 11158055

74. cytochrome P450 (5beta-cholestane-3alpha,7alpha,12alpha,26-tetrol), EC 1.1.1.1
   5beta-cholestane-3alpha,7alpha,12alpha,26-tetrol + NAD+ → (25R)-3alpha,7alpha,12alpha-trihydroxy-5beta-cholestan-26-al + H+ + NADH  (cytosol)
   Genes: adh-5
   Evidence: PMID 6338006, 5723340, 1591235

75. 3alpha,7alpha,12alpha-Trihydroxy-5beta-cholestan-26-al:NAD+ 26-oxidoreductase
   (25R)-3alpha,7alpha,12alpha-trihydroxy-5beta-cholestan-26-al + H2O + NAD+ → 3alpha,7alpha,12alpha-trihydroxy-5beta-cholestanate + 2 H+ + NADH  (cytosol)
   Evidence: PMID 1591235, 5723340, 5914340, 1708392, 11412116

76. 5beta-cholestane... to 3alpha,7alpha,12alpha... conversion
   5beta-cholestane-3alpha,7alpha,12alpha,27,27-pentaol ⇌ (25R)-3alpha,7alpha,12alpha-trihydroxy-5beta-cholestan-26-al + H2O  (cytosol)
   Evidence: PMID 9210654, 9660774

77. cytochrome P450 (5beta-cholestane-3alpha,7alpha,12alpha,27-tetraol), EC 1.14.13.-
   5beta-cholestane-3alpha,7alpha,12alpha,26-tetrol + H+ + NADPH + O2 → 5beta-cholestane-3alpha,7alpha,12alpha,27,27-pentaol + H2O + NADP+  (cytosol)
   Genes: cyp-33A1 or cyp-33C4 or cyp-44A1
   Evidence: PMID 9210654, 9660774

78. aldo-keto reductase (4-cholesten-7alpha,27-diol-3-one), EC 1.3.1.3
   4-cholesten-7alpha,27-diol-3-one + H+ + NADPH → 5beta-cholestan-7alpha,27-diol-3-one + NADP+  (cytosol)
   Genes: Y39G8B.1
   Evidence: PMID 7508385

79. aldo-keto reductase (5beta-cholestan-7alpha,27-diol-3-one), EC 1.1.1.50
   5beta-cholestan-7alpha,27-diol-3-one + H+ + NADPH → 5beta-cholestane-3alpha,7alpha,26-triol + NADP+  (cytosol)
   Genes: Y39G8B.1
   Evidence: PMID 11158055

80. alcohol dehydrogenase (3alpha,7alpha-dihydroxy-5beta-cholestan-26-al), EC 1.1.1.1
   3alpha,7alpha-dihydroxy-5beta-cholestan-26-al + H+ + NADH ⇌ 5beta-cholestane-3alpha,7alpha,26-triol + NAD+  (cytosol)
   Genes: hphd-1 or adh-5
   Evidence: PMID 5487878, 6338006, 6379302

81. cholesterol 25-hydroxylase (cholesterol), EC 1.14.99.38
   cholesterol + H+ + NADPH + O2 → 25-hydroxycholesterol + H2O + NADP+  (endoplasmic reticulum)
   Genes: F35C8.5
   Evidence: PMID 9852097

82. cytochrome P450 (5beta-cholestan-3alpha,7alpha,12alpha-triol), EC 1.14.14.55
   5beta-cholestan-3alpha,7alpha,12alpha-triol + H+ + NADPH + O2 → 5beta-cholestane-3alpha,7alpha,12alpha,25-tetrol + H2O + NADP+  (endoplasmic reticulum)
   Genes: cyp-13A1 or cyp-13A10 or cyp-13A11 or cyp-13A2 or cyp-13A3 or cyp-13A4 or cyp-13A5 or cyp-13A6 or cyp-13A7 or cyp-13A8
   Evidence: PMID 11454857, 9931427, 10706592

83. cytochrome P450 (5beta-cholestane-3alpha,7alpha,12alpha,25-tetrol), EC 1.14.15.15
   5beta-cholestane-3alpha,7alpha,12alpha,25-tetrol + H+ + NADPH + O2 → 5beta-cholestane-3alpha,7alpha,12alpha,24s,25-pentol + H2O + NADP+  (endoplasmic reticulum)
   Genes: cyp-44A1
   Evidence: PMID 11454857

84. 3alpha,7alpha,12alpha,25-tetrahydroxy-5beta-cholestane-24-one reduction, EC 1.1.1.-
   3alpha,7alpha,12alpha,25-tetrahydroxy-5beta-cholestane-24-one + H+ + NADPH ⇌ 5beta-cholestane-3alpha,7alpha,12alpha,24s,25-pentol + NADP+  (endoplasmic reticulum)
   Genes: ZK829.1 or dhs-13 or htip-2 [C33F10.14] or dhs-22 or ctbp-1 or dhs-16 or dhs-20 or hsd-2 or hsd-3 or hsd-1 or DC2.5 or E04F6.15 or K10H10.6 or dhs-7 or dhs-8 or Y39G8B.1 or adh-5 or dhs-25
   Evidence: PMID 9931427, 10706592

85. cytochrome P450 (5beta-cholestane-3alpha,7alpha,12alpha,25-tetrol), EC 1.14.14.55
   5beta-cholestane-3alpha,7alpha,12alpha,25-tetrol + H+ + NADPH + O2 → 5beta-cholestane-3alpha,7alpha,12alpha,23,25-pentol + H2O + NADP+  (endoplasmic reticulum)
   Genes: cyp-13A1 or cyp-13A10 or cyp-13A11 or cyp-13A2 or cyp-13A3 or cyp-13A4 or cyp-13A5 or cyp-13A6 or cyp-13A7 or cyp-13A8
   Evidence: PMID 10706592, 11454857, 9931427

86. cytochrome P450 (5beta-cholestane-3alpha,7alpha,12alpha,25-tetrol), EC 1.14.14.55
   5beta-cholestane-3alpha,7alpha,12alpha,25-tetrol + H+ + NADPH + O2 → 5beta-cholestane-3alpha,7alpha,12alpha,24r,25-pentol + H2O + NADP+  (endoplasmic reticulum)
   Genes: cyp-13A1 or cyp-13A10 or cyp-13A11 or cyp-13A2 or cyp-13A3 or cyp-13A4 or cyp-13A5 or cyp-13A6 or cyp-13A7 or cyp-13A8
   Evidence: PMID 11454857, 9931427, 10706592

87. cytochrome P450 (5beta-cholestane-3alpha,7alpha,12alpha,25-tetrol), EC 1.14.14.55
   5beta-cholestane-3alpha,7alpha,12alpha,25-tetrol + H+ + NADPH + O2 → 5beta-cholestane-3alpha,7alpha,12alpha,25,27-pentol + H2O + NADP+  (endoplasmic reticulum)
   Genes: cyp-13A1 or cyp-13A10 or cyp-13A11 or cyp-13A2 or cyp-13A3 or cyp-13A4 or cyp-13A5 or cyp-13A6 or cyp-13A7 or cyp-13A8
   Evidence: PMID 11454857, 9931427, 10706592

88. Glycodeoxycholate amidohydrolase, EC 3.5.1.24
   3alpha,12alpha-dihydroxy-5beta-cholanate + glycine + H+ ⇌ glycodeoxycholate + H2O  (cytosol)

89. Glycodeoxycholic acid sulfotransferase, EC 2.8.2.14
   glycodeoxycholate + PAPS → H+ + PAP + Glycodeoxycholic acid 3-sulfate  (cytosol)
   Genes: ssu-1
   Evidence: PMID 16949895, 19131563, 25210150

90. bile acid-CoA:amino acid N-acyltransferase (taurodeoxycholate), EC 2.3.1.65
   CoA + H+ + taurodeoxycholate ⇌ deoxycholoyl-CoA + taurine  (cytosol)
   Genes: T05E7.1
   Evidence: PMID 11980911, 10884298

Subsystem: Bile acid biosynthesis